One subsystem of EMBL GEMs Sulfurimonas hongkongensis AST 10, a genome-scale metabolic model of Sulfurimonas hongkongensis AST 10: 6 reactions.
The model file names no subsystems; reactions are grouped by the subsystem or pathway that their identifiers have in BiGG, VMH, KEGG or MetaCyc, so a group may be only a fragment of its pathway.

1. Palmitoyl CoA desaturase  n C160CoA   n C161CoA, EC 1.14.19.1
   H+ + NADPH + O2 + Palmitoyl-CoA (n-C16:0CoA) -> 2 H2O + Hexadecenoyl-CoA (n-C16:1CoA) + NADP+  (cytosol)

2. FAO10
   ATP + 9 CoA + 7 FAD + 8 H2O + 8 NAD+ + Octadecenoate (n-C18:1) -> 9 Acetyl-CoA + AMP + 7 FADH2 + 8 H+ + 8 NADH + Diphosphate  (cytosol)

3. Fatty acid synthase  n C120, EC 2.3.1.85
   Decanoate (n-C10:0) + 3 H+ + Malonyl-CoA + 2 NADPH -> CO2 + CoA + Dodecanoate (n-C12:0) + H2O + 2 NADP+  (cytosol)

4. PLIPA1E160, EC 3.1.1.32
   H2O + Phosphatidylethanolamine (dihexadecanoyl, n-C16:0) -> 2-Acyl-sn-glycero-3-phosphoethanolamine (n-C16:0) + H+ + Hexadecanoate (n-C16:0)  (cytosol)

5. PLIPA1E180, EC 3.1.1.32
   H2O + Phosphatidylethanolamine (dioctadecanoyl, n-C18:0) -> 2-Acyl-sn-glycero-3-phosphoethanolamine (n-C18:0) + H+ + Octadecanoate (n-C18:0)  (cytosol)

6. Fatty acid oxidation (octadecanoate)
   ATP + 9 CoA + 8 FAD + 8 H2O + 8 NAD+ + Octadecanoate (n-C18:0) -> 9 Acetyl-CoA + AMP + 8 FADH2 + 8 H+ + 8 NADH + Diphosphate  (cytosol)

Subsystem: Fatty Acid Metabolism